# Aminobenzoate degradation - Methanolobus psychrophilus
KEGG pathway mpy00627
Organism: Methanolobus psychrophilus (Prokaryotes > Archaea > Methanobacteriota > Methanolobus)
Genes are placed on KEGG's reference pathway by orthology. The organism may not use every step.
Class: Metabolism > Xenobiotics biodegradation and metabolism

Reactions:
- Benzoyl phosphate => Benzoate. Benzoyl phosphate + H2O <=> Benzoate + Orthophosphate (R01421, EC 3.6.1.7). Catalysed by acylphosphatase: Mpsy_2383.
- Phenol => 4-Hydroxybenzoate. 4-Hydroxybenzoate <=> Phenol + CO2 (R01238, EC 4.1.1.61). Catalysed by flavin prenyltransferase: Mpsy_2102.
